Organism: Thiomicrospira cyclica ALM1. Proteins placed by automatic annotation (unreviewed entries).

Sub-pathway: sirohydrochlorin from precorrin-2
Step 1 of 1: precorrin-2 dehydrogenase (EC 1.3.1.76). Genes: Thicy_0785 (F6DCH1)
  precorrin-2 + NAD(+) = sirohydrochlorin + NADH + 2 H(+) [RHEA:15613]

Pathway: siroheme biosynthesis (porphyrin-containing compound metabolism) in Thiomicrospira cyclica ALM1.
